Glutathione metabolism in Antrihabitans cavernicola

Class: Sulfur metabolism. Proteins placed by automatic annotation (unreviewed entries).

Member: glutathione gamma-glutamate hydrolase (EC 3.4.19.13); gamma-glutamyltransferase (EC 2.3.2.2). Genes: ggt (FOY51_09110, A0A5A7SDC3)
  an S-substituted glutathione + H2O = an S-substituted L-cysteinylglycine + L-glutamate [RHEA:59468]
  glutathione + H2O = L-cysteinylglycine + L-glutamate [RHEA:28807]
  an N-terminal (5-L-glutamyl)-[peptide] + an alpha-amino acid = 5-L-glutamyl amino acid + an N-terminal L-alpha-aminoacyl-[peptide] [RHEA:23904]
